Phosphatidylethanolamine biosynthesis in Chiayiivirga flava

Class: Phospholipid metabolism. Proteins placed by automatic annotation (unreviewed entries).

Sub-pathway: phosphatidylethanolamine from CDP-diacylglycerol
Step 2 of 2: phosphatidylserine decarboxylase (EC 4.1.1.65). Genes: psd (HNQ52_000196, A0A7W8D2B6)
  a 1,2-diacyl-sn-glycero-3-phospho-L-serine + H(+) = a 1,2-diacyl-sn-glycero-3-phosphoethanolamine + CO2 [RHEA:20828]
